Predicted complex ARHGAP19-BMPER-DEFA5-EPHA6 and others
Organism: Homo sapiens
Complex Portal accession: CPX-15331

Components:
1. HTRA3 (Serine protease HTRA3, UniProt P83110)
2. DEFA5 (Defensin alpha 5, UniProt Q01523)
3. ARHGAP19 (Rho GTPase-activating protein 19, UniProt Q14CB8)
4. ZBTB33 (Transcriptional regulator Kaiso, UniProt Q86T24)
5. SHLD2 (Shieldin complex subunit 2, UniProt Q86V20)
6. BMPER (BMP-binding endothelial regulator protein, UniProt Q8N8U9)
7. EPHA6 (Ephrin type-A receptor 6, UniProt Q9UF33)

hu.MAP: huMAP3_14215.1
Evidence: machine learning method evidence used in automatic assertion (ECO:0008004)